Threonine degradation

Organism: Saccharum spontaneum
Source: Plant Reactome R-SSP-1119271; GO: L-threonine catabolic process (GO:0006567)

Inferred computationally, by protein orthology, from the curated rice pathway; names of forms and residue numbers follow that pathway's proteins.

Part of: Amino acid catabolism

Steps (the source gives no order):

Reaction 1: Methylglyoxal formation from amino acetone
Reaction: aminoacetone [cytosol] + H2O + O2 [cytosol] → NH3 [cytosol] + H2O2 [cytosol] + MGXL [cytosol]
Enzyme or catalyst: Homologues of Amine oxidase [cytosol], primary methylamine oxidase activity (EC 1.4.3.21)
Where:
  MGXL = methylglyoxal
  Homologues of Amine oxidase = any of Sspon.02G0004720-2B, Sspon.02G0004710-4D

Reaction 2: Threonine to glycine formation
Reaction: L-Thr → Gly + CH3CHO
Takes place in: cytosol
Enzyme or catalyst: Homologues of Threonine aldolase, L-allo-threonine aldolase activity (EC 4.1.2.49)
Where:
  L-Thr = L-threonine zwitterion
  Gly = glycine zwitterion
  CH3CHO = acetaldehyde
  Homologues of Threonine aldolase = any of Sspon.05G0013140-1A, Sspon.05G0024570-1B, Sspon.05G0032080-1C, Sspon.05G0032060-2D, Sspon.05G0024570-2C

Genes (7): Sspon.02G0004710-4D, Sspon.02G0004720-2B, Sspon.05G0013140-1A, Sspon.05G0024570-1B, Sspon.05G0024570-2C, Sspon.05G0032060-2D, Sspon.05G0032080-1C